MapMan bin: RNA biosynthesis > RNA polymerase II-dependent transcription > transcription co-activation > MEDIATOR complex > tail module > component MED14
Species: Zea mays
Database: MapMan bin assignment (PLAZA 5.0)
Identifier: 15.3.4.4.3.4
Parent bin: RNA biosynthesis > RNA polymerase II-dependent transcription > transcription co-activation > MEDIATOR complex > tail module

Genes assigned to this bin (1):
- LOC100279374 (Mediator of RNA polymerase II transcription subunit 14)
